Organism: Kalanchoe fedtschenkoi
Source: KfedtschenkoiCyc enzyme list, placed on PMN pathways by enzyme name (computationally predicted pathway/genome database)

Reaction steps:
1. H+ + H2O + cytidine => uridine + ammonium (EC 3.5.4.5)
   enzyme: cytidine deaminase, encoded by Kaladp0085s0145
2. uridine + H2O => D-ribofuranose + uracil (EC 3.2.2.3)
   enzyme: uridine nucleosidase, encoded by Kaladp0037s0102

Genes (2): Kaladp0085s0145, Kaladp0037s0102

This is the pathway pyrimidine ribonucleosides salvage II

Identifier: PWY-6556
Pathway class: Pyrimidine Nucleotide Salvage; Pyrimidine Ribonucleoside Degradation
Part of: superpathway of pyrimidine ribonucleosides salvage
Evidence in the reference record: experimental

Summary (from the reference record of this pathway):
In plants, the pyrimidine nucleoside cytidine is first deaminated by cytidine deaminase to uridine [PMID 10024464, 10469156]. Uridine, also a pyrimidine nucleoside, is hydrolyzed by uridine nucleosidase to free the pyrimidine base uracil by removal of the sugar ribose group [PMID 19293370]. Both uracil and uridine can be scavenged to pyrimidine nucleotide via a salvage pathway. Alternatively, uracil can be further degraded to beta-alanine by releasing NH3 and CO2 in a three step reductive pathway (uracil degradation II (reductive)). Beta-alanine is a precursor of pentothenate and coenzyme A. In contrast, in E. coli and mammals, uridine is converted by uridine phosphorylase to the free uracil base and a phosphorylated ribose (pyrimidine ribonucleosides degradation I).
